AMP biosynthesis via salvage pathway in Phaethon lepturus

Class: Purine metabolism. Proteins placed by automatic annotation (unreviewed entries).

Sub-pathway: AMP from adenine
Step 1 of 1: adenine phosphoribosyltransferase (EC 2.4.2.7). Genes: N335_13438 (A0A091T9C9)
  AMP + diphosphate = 5-phospho-alpha-D-ribose 1-diphosphate + adenine [RHEA:16609]

Sub-pathway: AMP from adenosine
Step 1 of 1: adenosine kinase (EC 2.7.1.20). Genes: N335_11896 (A0A091TD88)
  adenosine + ATP = AMP + ADP + H(+) [RHEA:20824]
